MapMan bin: Protein biosynthesis > ribosome biogenesis > large ribosomal subunit (LSU) > LSU proteome > component RPL27
Species: Lolium perenne
Database: MapMan bin assignment (PLAZA 5.0)
Identifier: 17.1.2.1.27
Parent bin: Protein biosynthesis > ribosome biogenesis > large ribosomal subunit (LSU) > LSU proteome

Genes assigned to this bin (2):
- V3.Lp_chr7_0.1G12230
- V3.Lp_chr7_0.1G8554
